Organism: Mus musculus (translated from human by orthology)

Regulation collected from pathway and interaction resources:
Atm (Serine-protein kinase ATM) acts on [this gene product] [PhosphoSite, REACH, Sparser; PMID 22529335, 26663487]
Phosphorylation at Ser149 by Atm [PhosphoSite, REACH, Sparser; PMID 26663487]
Phosphorylation at Thr193 by Akt1 [PhosphoSite]
Binding partners, no direction known: Bcas2 [HINT, IntAct, Lit-BM-17; PMID 20176811, 28076346, 28502770, 29301961, 29360106, 29361316, 30705154, 30728453, 33007253, 33961781, 35271311, 35705093, 36867703, 37165190, 22365833, 21536736]; Cdc40 [HINT, IntAct, Lit-BM-17; PMID 29301961, 33961781, 22365833]; Cdc5l [HINT, IntAct, Lit-BM-17; PMID 19633697, 20176811, 20467437, 20595234, 28076346, 28502770, 29301961, 29360106, 30705154, 30728453, 33007253, 33961781, 35271311, 35705093, 36867703, 37165190, 11101529, 17276391]; Exoc7 [HINT, HPRD, Lit-BM-17, SPIKE; PMID 21639856, 16189514]; Plrg1 [HINT, IntAct, SPIKE; PMID 17353931, 33961781, 35271311, 36867703, 20176811, 17145710]; [this gene product] [HINT, Lit-BM-17; PMID 16332694, 19641227, 28076346, 28502770, 29301961, 29360106, 29361316, 30705154, 30728453, 33007253, 35705093, 36867703, 37165190, 20599946]; Prpf8 [HINT, IntAct, Lit-BM-17; PMID 33961781, 22365833]; Psmb4 [HINT, Lit-BM-17; PMID 15660529, 35271311]; Rbm5 [HINT, IntAct, Lit-BM-17; PMID 22569250, 22365833]; Ywhag [DOMINO, HINT, IntAct, SPIKE; PMID 15324660, 17353931, 17145710]

Target: Prpf19
Identifier: Q99KP6
Protein name: Pre-mRNA-processing factor 19